Organism: Jiangella anatolica. Proteins placed by automatic annotation (unreviewed entries).

Member: D-alanine--D-alanine ligase (EC 6.3.2.4). Genes: vanA (C1I92_14730, A0A2W2B644), ddl (C1I92_13485, A0A2W2B736), ddl (C1I92_15345, A0A2W2BQV5), ddl (C1I92_03295, A0A2W2CKC8)
  2 D-alanine + ATP = D-alanyl-D-alanine + ADP + phosphate + H(+) [RHEA:11224]
Member: UDP-N-acetylmuramate dehydrogenase (EC 1.3.1.98). Genes: murB (C1I92_06730, A0A2W2BIB4)
  UDP-N-acetyl-alpha-D-muramate + NADP(+) = UDP-N-acetyl-3-O-(1-carboxyvinyl)-alpha-D-glucosamine + NADPH + H(+) [RHEA:12248]
Member: glutamate racemase (EC 5.1.1.3). Genes: murI (C1I92_19905, A0A2W2BNE6)
  L-glutamate = D-glutamate [RHEA:12813]
Member: UDP-N-acetylmuramoyl-L-alanine--D-glutamate ligase (EC 6.3.2.9). Genes: murD (C1I92_27695, A0A2W2C2X7)
  UDP-N-acetyl-alpha-D-muramoyl-L-alanine + D-glutamate + ATP = UDP-N-acetyl-alpha-D-muramoyl-L-alanyl-D-glutamate + ADP + phosphate + H(+) [RHEA:16429]
Member: UDP-N-acetylglucosamine 1-carboxyvinyltransferase (EC 2.5.1.7). Genes: murA (C1I92_03910, A0A2W2BKH6)
  phosphoenolpyruvate + UDP-N-acetyl-alpha-D-glucosamine = UDP-N-acetyl-3-O-(1-carboxyvinyl)-alpha-D-glucosamine + phosphate [RHEA:18681]
Member: UDP-N-acetylmuramate--L-alanine ligase (EC 6.3.2.8). Genes: murC (C1I92_27680, A0A2W2CIS4)
  UDP-N-acetyl-alpha-D-muramate + L-alanine + ATP = UDP-N-acetyl-alpha-D-muramoyl-L-alanine + ADP + phosphate + H(+) [RHEA:23372]
Member: UDP-N-acetylmuramoyl-L-alanyl-D-glutamate--2,6-diaminopimelate ligase (EC 6.3.2.13). Genes: murE (C1I92_27710, A0A2W2BVE1)
  UDP-N-acetyl-alpha-D-muramoyl-L-alanyl-D-glutamate + meso-2,6-diaminopimelate + ATP = UDP-N-acetyl-alpha-D-muramoyl-L-alanyl-gamma-D-glutamyl-meso-2,6-diaminopimelate + ADP + phosphate + H(+) [RHEA:23676]
Member: UDP-N-acetylmuramoyl-tripeptide--D-alanyl-D-alanine ligase (EC 6.3.2.10). Genes: murF (C1I92_14720, A0A2W2BC93), murF (C1I92_27705, A0A2W2BIJ4)
  D-alanyl-D-alanine + UDP-N-acetyl-alpha-D-muramoyl-L-alanyl-gamma-D-glutamyl-meso-2,6-diaminopimelate + ATP = UDP-N-acetyl-alpha-D-muramoyl-L-alanyl-gamma-D-glutamyl-meso-2,6-diaminopimeloyl-D-alanyl-D-alanine + ADP + phosphate + H(+) [RHEA:28374]
Member: phospho-N-acetylmuramoyl-pentapeptide-transferase (EC 2.7.8.13). Genes: mraY (C1I92_27700, A0A2W2BWX7)
  UDP-N-acetyl-alpha-D-muramoyl-L-alanyl-gamma-D-glutamyl-meso-2,6-diaminopimeloyl-D-alanyl-D-alanine + di-trans,octa-cis-undecaprenyl phosphate = di-trans,octa-cis-undecaprenyl diphospho-N-acetyl-alpha-D-muramoyl-L-alanyl-D-glutamyl-meso-2,6-diaminopimeloyl-D-alanyl-D-alanine + UMP [RHEA:28386]
Member: undecaprenyldiphospho-muramoylpentapeptide beta-N-acetylglucosaminyltransferase (EC 2.4.1.227). Genes: murG (C1I92_27685, A0A2W2BIH8), murG (C1I92_14745, A0A2W2BR84)
  di-trans,octa-cis-undecaprenyl diphospho-N-acetyl-alpha-D-muramoyl-L-alanyl-D-glutamyl-meso-2,6-diaminopimeloyl-D-alanyl-D-alanine + UDP-N-acetyl-alpha-D-glucosamine = di-trans,octa-cis-undecaprenyl diphospho-[N-acetyl-alpha-D-glucosaminyl-(1->4)]-N-acetyl-alpha-D-muramoyl-L-alanyl-D-glutamyl-meso-2,6-diaminopimeloyl-D-alanyl-D-alanine + UDP + H(+) [RHEA:31227]
Other members. Genes: C1I92_28680 (A0A2W2B4N3), C1I92_16485 (A0A2W2BB84), C1I92_05565 (A0A2W2BH34)

Pathway: peptidoglycan biosynthesis (cell wall biogenesis) in Jiangella anatolica.
